Organism: Trichoderma harzianum CBS 226.95. Proteins placed by automatic annotation (unreviewed entries).

Sub-pathway: 2-oxobutanoate from L-threonine
Step 1 of 1: threonine ammonia-lyase (EC 4.3.1.19). Genes: M431DRAFT_82787 (A0A2T4AEE0)
  L-threonine = 2-oxobutanoate + NH4(+) [RHEA:22108]

Sub-pathway: L-isoleucine from 2-oxobutanoate
Step 1 of 4: acetolactate synthase (EC 2.2.1.6). Genes: M431DRAFT_392778 (A0A2T4AIX0)
  2 pyruvate + H(+) = (2S)-2-acetolactate + CO2 [RHEA:25249]
Step 2 of 4: ketol-acid reductoisomerase (NADP(+)) (EC 1.1.1.86); ketol-acid reductoisomerase [NAD(P)(+)] (EC 1.1.1.383). Genes: M431DRAFT_508260 (A0A2T4ACU7)
  (2R)-2,3-dihydroxy-3-methylbutanoate + NADP(+) = (2S)-2-acetolactate + NADPH + H(+) [RHEA:22068]
  (2R,3R)-2,3-dihydroxy-3-methylpentanoate + NADP(+) = (S)-2-ethyl-2-hydroxy-3-oxobutanoate + NADPH + H(+) [RHEA:13493]
Step 3 of 4: dihydroxy-acid dehydratase (EC 4.2.1.9). Genes: M431DRAFT_500169 (A0A2T3ZX48), M431DRAFT_93128 (A0A2T4A2I4)
  (2R)-2,3-dihydroxy-3-methylbutanoate = 3-methyl-2-oxobutanoate + H2O [RHEA:24809]
  (2R,3R)-2,3-dihydroxy-3-methylpentanoate = (S)-3-methyl-2-oxopentanoate + H2O [RHEA:27694]

Not placed at a step:
Other members. Genes: M431DRAFT_81770 (A0A2T4AIL2)

Pathway: L-isoleucine biosynthesis (amino-acid biosynthesis) in Trichoderma harzianum CBS 226.95.
